# Phytohormone action > abscisic acid > perception and signalling > receptor activities > recruitment factor (CAR)

Organism: Carpinus fangiana
Source: MapMan bin assignment (PLAZA 5.0)

Genes assigned to this bin (5):
Cfa014974, Cfa014972, Cfa019657, Cfa003707, Cfa007828

Identifier: 11.1.2.1.2
Parent bin: Phytohormone action > abscisic acid > perception and signalling > receptor activities
